UDP-α-D-galactose biosynthesis

Organism: Amaranthus hypochondriacus
Source: AhypochondriacusCyc enzyme list, placed on PMN pathways by enzyme name (computationally predicted pathway/genome database)

Identifier: PWY-7344
Synonyms: UDP-D-galactose biosynthesis
Pathway class: UDP-sugar Biosynthesis
Linked pathways: UDP-α-D-glucose -> UDP-α-D-glucose biosynthesis I
Evidence in the reference record: experimental

Summary (from the reference record of this pathway):
UDP-α-D-galactose is the activated form of D-galactopyranose. While it is often produced as an intermediate of galactose catabolism (see D-galactose degradation I (Leloir pathway)), this nucleotide sugar is also involved in the production of many types of polysaccharides, glycans, and glycoconjugates in both prokaryotes and eukaryotes. In prokaryotes, UDP-α-D-galactose is a common precursor for O-antigens and S-layer polysaccharides (see superpathway of UDP-glucose-derived O-antigen building blocks biosynthesis), protein glycosylation (see for example protein O-glycosylation (bacterial)) and cell wall polymers (see mycolyl-arabinogalactan-peptidoglycan complex biosynthesis). A few examples for eukaryotic polysaccharides whose biosynthesis requires UDP-α-D-galactose include xyloglucans (xyloglucan biosynthesis), glycolipids (galactolipid biosynthesis I), glycosaminoglycans (glycosaminoglycan-protein linkage region biosynthesis), glycoalkaloids (α-solanine/α-chaconine biosynthesis), fagopyritols (A series fagopyritols biosynthesis) and saponins (soybean saponin I biosynthesis).

Reaction steps:
1. UDP-α-D-glucose <=> UDP-α-D-galactose (EC 5.1.3.2; UDPGLUCEPIM-RXN)
   enzyme: UDP-glucose 4-epimerase, encoded by AH018669, AH018100, AH022720, AH011327, AH011604, AH003158

Genes (6): AH018669, AH018100, AH022720, AH011327, AH011604, AH003158
